Galactose metabolism in Variovorax paradoxus H108
Subsystem of AGORA2 Variovorax paradoxus H108, a genome-scale metabolic model of Variovorax paradoxus H108, version 2.01. It holds 7 reactions and 9 genes.

1. 2-dehydro-3-deoxygalactonokinase (DDGALK), EC 2.7.1.58
   2-Dehydro-3-deoxy-D-galactonate + ATP => 2-Dehydro-3-deoxy-D-galactonate 6-phosphate + ADP + proton  (cytosol)
   Genes: APR47_RS29995

2. 2-dehydro-3-deoxy-6-phosphogalactonate aldolase (DDPGALA), EC 4.1.2.21
   2-Dehydro-3-deoxy-D-galactonate 6-phosphate <=> Glyceraldehyde 3-phosphate + Pyruvate  (cytosol)
   Genes: APR47_RS29990

3. b-galactosidase (LACZ), EC 3.2.1.23
   Water + Lactose => D-Galactose + D-glucose  (cytosol)
   Genes: APR47_RS21935

4. Galactokinase (GALK), EC 2.7.1.6
   ATP + D-Galactose => ADP + D-galactopyranose 1-phosphate + proton  (cytosol)

5. UDPglucose-Hexose-1-Phosphate Uridylyltransferase (UGLT), EC 2.7.7.12
   D-galactopyranose 1-phosphate + UDPglucose <=> D-Glucose 1-phosphate + UDP-D-galactose(2-)  (cytosol)

6. UTP-Glucose-1-Phosphate Uridylyltransferase (GALU), EC 2.7.7.9
   D-Glucose 1-phosphate + proton + UTP <=> Diphosphate + UDPglucose  (cytosol)
   Genes: APR47_RS18125

7. UDPglucose 4-Epimerase (UDPG4E), EC 5.1.3.2
   UDPglucose <=> UDP-D-galactose(2-)  (cytosol)
   Genes: APR47_RS45225 or APR47_RS09955 or APR47_RS29160 or APR47_RS27945 or APR47_RS11545

Genes: APR47_RS29995, APR47_RS29990, APR47_RS18125, APR47_RS21935, APR47_RS45225, APR47_RS09955, APR47_RS29160, APR47_RS27945, APR47_RS11545